One subsystem of KBase model GCF_000725425.1, a genome-scale metabolic model of Palaeococcus pacificus DY20341: 11 reactions and 3 genes.
The model file names no subsystems; reactions are grouped by the subsystem or pathway that their identifiers have in BiGG, VMH, KEGG or MetaCyc, so a group may be only a fragment of its pathway.

1. L-Tyrosine:2-oxoglutarate aminotransferase, EC 2.6.1.1, 2.6.1.5, 2.6.1.57
   2-Oxoglutarate + L-Tyrosine ⇌ L-Glutamate + p-hydroxyphenylpyruvate  (cytosol)
   Genes: (PAP_RS06135 and PAP_RS05865) or hisC [PAP_RS03845]

2. all-trans-octaprenyl-diphosphate:4-hydroxybenzoate 3-octaprenyltransferase, EC 2.5.1.-, 2.5.1.39
   4-Hydroxybenzoate + Farnesylfarnesylgeraniol → PPi + H+ + 3-Octaprenyl-4-hydroxybenzoate  (cytosol)

3. 3-octaprenyl-4-hydroxybenzoate carboxy-lyase, EC 4.1.1.-
   H+ + 3-Octaprenyl-4-hydroxybenzoate → CO2 + 2-Octaprenylphenol  (cytosol)

4. rxn03397_c0, EC 2.1.1.201
   S-Adenosyl-L-methionine + 2-Octaprenyl-6-methoxy-1,4-benzoquinone → S-Adenosyl-homocysteine + H+ + 2-Octaprenyl-3-methyl-6-methoxy-1,4-benzoquinone  (cytosol)

5. 2-Octaprenyl-3-methyl-6-methoxy-1,4-benzoquinone ,NADPH2:oxygen oxidoreductase, EC 1.14.13.-
   NADPH + O2 + H+ + 2-Octaprenyl-3-methyl-6-methoxy-1,4-benzoquinone → H2O + NADP + 2-Octaprenyl-3-methyl-5-hydroxy-6-methoxy-1,4-benzoquinone  (cytosol)

6. 3-demethylubiquinone-9 3-o-methyltransferase, EC 2.1.1.64
   S-Adenosyl-L-methionine + 2-Octaprenyl-3-methyl-5-hydroxy-6-methoxy-1,4-benzoquinone → S-Adenosyl-homocysteine + H+ + Ubiquinone-8  (cytosol)

7. S-adenosyl-L-methionine:3-(all-trans-octaprenyl)benzene-1,2-diol 2-O-methyltransferase, EC 2.1.1.222
   S-Adenosyl-L-methionine + 2-Octaprenyl-6-hydroxyphenol → S-Adenosyl-homocysteine + H+ + 2-Octaprenyl-6-methoxyphenol  (cytosol)

8. (1R,6R)-6-hydroxy-2-succinylcyclohexa-2,4-diene-1-carboxylate hydrolyase (2-succinylbenzoate-forming), EC 4.2.1.113
   SHCHC → H2O + Succinylbenzoate  (cytosol)

9. O-Succinylbenzoate:CoA ligase (AMP-forming), EC 6.2.1.26
   ATP + CoA + Succinylbenzoate → PPi + AMP + H+ + Succinylbenzoyl-CoA  (cytosol)

10. O-Succinylbenzoyl-CoA 1,4-dihydroxy-2-naphthoate-lyase, EC 4.1.3.36
   Succinylbenzoyl-CoA → CoA + 1-4-Dihydroxy-2-naphthoate  (cytosol)

11. Chorismate hydroxymutase, EC 5.4.4.2, 5.4.99.6
   Chorismate → Isochorismate  (cytosol)

Genes: PAP_RS06135, PAP_RS05865, hisC

Subsystem: Ubiquinone and other terpenoid-quinone biosynthesis